Butanoate metabolism in Oceanobacillus chungangensis

Class: Lipid metabolism. Proteins placed by automatic annotation (unreviewed entries).

Other members. Genes: CWR45_16645 (A0A3D8PH58), CWR45_04590 (A0A3D8PYZ1)
